superpathway of guanosine nucleotides de novo biosynthesis I

Organism: Arabidopsis lyrata
Source: AlyrataCyc enzyme list, placed on PMN pathways by enzyme name (computationally predicted pathway/genome database)

Identifier: PWY-7228
Pathway class: Purine Nucleotide De Novo Biosynthesis
Sub-pathways: guanosine deoxyribonucleotides de novo biosynthesis I; guanosine ribonucleotides de novo biosynthesis
Linked pathways: IMP -> Inosine-5'-phosphate Biosynthesis
Evidence in the reference record: computational

Reactions in order:
[guanosine ribonucleotides de novo biosynthesis]
1. IMP + H2O + NAD+ <=> XMP + NADH + H+ (EC 1.1.1.205; IMP-DEHYDROG-RXN)
   enzyme: inosine 5'-monophosphate dehydrogenase, encoded by AL2G40080, AL1G28470
2. XMP + H2O + L-glutamine + ATP => 2 H+ + L-glutamate + GMP + diphosphate + AMP (EC 6.3.5.2; GMP-SYN-GLUT-RXN)
   enzyme: xanthosine-5'-phosphate:L-glutamine amido-ligase (AMP-forming), encoded by AL2G11570
3. ATP + GMP <=> ADP + GDP (EC 2.7.4.8; GUANYL-KIN-RXN)
   enzyme: guanylate kinase, encoded by AL3G17060, AL5G39130, AL4G40210
4. ATP + GDP => ADP + GTP (EC 2.7.4.6; GDPKIN-RXN)
   no enzyme is linked to this step in the database
[guanosine deoxyribonucleotides de novo biosynthesis I]
5. GDP + a reduced thioredoxin => dGDP + an oxidized thioredoxin + H2O (EC 1.17.4.1; GDPREDUCT-RXN)
   enzyme: ribonucleoside-diphosphate reductase, encoded by AL7G11360, AL7G14580, AL3G38250, AL4G11070, AL2G17670, AL5G16190, AL7G48620
6. ATP + dGDP => ADP + dGTP (EC 2.7.4.6; DGDPKIN-RXN)
   no enzyme is linked to this step in the database

Genes (13): AL2G40080, AL1G28470, AL2G11570, AL3G17060, AL5G39130, AL4G40210, AL7G11360, AL7G14580, AL3G38250, AL4G11070, AL2G17670, AL5G16190, AL7G48620
